L-serine biosynthesis in Flavobacterium commune

Class: Amino-acid biosynthesis. Proteins placed by automatic annotation (unreviewed entries).

Sub-pathway: L-serine from 3-phospho-D-glycerate
Step 2 of 3: phosphoserine transaminase (EC 2.6.1.52). Genes: serC (BIW12_15540, A0A1D9PDS4)
  O-phospho-L-serine + 2-oxoglutarate = 3-phosphooxypyruvate + L-glutamate [RHEA:14329]
  4-(phosphooxy)-L-threonine + 2-oxoglutarate = (R)-3-hydroxy-2-oxo-4-phosphooxybutanoate + L-glutamate [RHEA:16573]
Step 3 of 3: phosphoserine phosphatase (EC 3.1.3.3). Genes: BIW12_08995 (A0A1D9PBS4)
  O-phospho-D-serine + H2O = D-serine + phosphate [RHEA:24873]
  O-phospho-L-serine + H2O = L-serine + phosphate [RHEA:21208]
